Pathway: Novobiocin biosynthesis - Allofrancisella frigidaquae
KEGG pathway afri00401
Organism: Allofrancisella frigidaquae (Prokaryotes > Bacteria > other Gammaproteobacteria > Allofrancisella)
The steps and any description are KEGG's general ones. This genome's genes are matched to them by orthology.
Only part of this genome's gene assignments is listed here.
Class: Metabolism > Biosynthesis of other secondary metabolites

Reactions:
  L-Tyrosine <=> 3-(4-Hydroxyphenyl)pyruvate. L-Tyrosine + 2-Oxoglutarate <=> 3-(4-Hydroxyphenyl)pyruvate + L-Glutamate (R00734, EC 2.6.1.1). Catalysed by aspartate aminotransferase: E3E15_02290, E3E15_04510, E3E15_04605.
  Prephenate => 3-(4-Hydroxyphenyl)pyruvate. Prephenate + NAD+ <=> 3-(4-Hydroxyphenyl)pyruvate + CO2 + NADH + H+ (R01728, EC 1.3.1.12). Catalysed by chorismate mutase / prephenate dehydrogenase: tyrA (E3E15_07420).
